Manes.11G013700 targets
Manihot esculenta, PlantRegMap

Method: promoter motif matches that lie in conserved elements or pass the FunTFBS conservation filter

Targets with a functional binding site (FunTFBS) (231):
Manes.01G008700, Manes.01G012500, Manes.01G017400, Manes.01G018500, Manes.01G051400, Manes.01G053700, Manes.01G065700, Manes.01G089700, Manes.01G091900, Manes.01G113400, Manes.01G116600, Manes.01G116800, Manes.01G131900, Manes.01G157600, Manes.01G170200, Manes.01G179500, Manes.01G188500, Manes.01G194300, Manes.01G221100, Manes.01G224300, Manes.01G227300, Manes.01G242400, Manes.01G265400, Manes.01G273000, Manes.02G016400,
Manes.02G056500, Manes.02G119700, Manes.02G129900, Manes.02G133200, Manes.02G141900, Manes.02G145800, Manes.02G156200, Manes.02G163800, Manes.02G184100, Manes.02G189500, Manes.02G189600, Manes.02G189800, Manes.02G210700, Manes.02G223300, Manes.03G044100, Manes.03G053700, Manes.03G056100, Manes.03G072000, Manes.03G072600, Manes.03G084500, Manes.03G090100, Manes.03G134000, Manes.03G139900, Manes.03G146500, Manes.03G160600,
Manes.03G164500, Manes.03G187000, Manes.03G194400, Manes.03G197900, Manes.03G200800, Manes.04G003100, Manes.04G025100, Manes.04G026700, Manes.04G066000, Manes.04G128100, Manes.04G137800, Manes.04G152200, Manes.04G156200, Manes.05G001300, Manes.05G008300, Manes.05G018900, Manes.05G040100, Manes.05G044600, Manes.05G045200, Manes.05G077100, Manes.05G091400, Manes.05G120200, Manes.05G120700, Manes.05G157200, Manes.05G158700,
Manes.05G162100, Manes.05G170900, Manes.05G182100, Manes.06G002700, Manes.06G031800, Manes.06G038600, Manes.06G041700, Manes.06G050900, Manes.06G085000, Manes.06G102200, Manes.06G126300, Manes.06G148000, Manes.06G152300, Manes.06G153300, Manes.06G155200, Manes.06G177200, Manes.07G005300, Manes.07G009100, Manes.07G025900, Manes.07G028200, Manes.07G049900, Manes.07G051500, Manes.07G063600, Manes.07G069900, Manes.07G097200,
Manes.07G097500, Manes.07G113300, Manes.07G119600, Manes.07G131900, Manes.08G031800, Manes.08G033700, Manes.08G044100, Manes.08G056800, Manes.08G069900, Manes.08G096900, Manes.08G109700, Manes.08G129200, Manes.08G137200, Manes.08G137700, Manes.08G149000, Manes.08G160800, Manes.09G055100, Manes.09G059300, Manes.09G063800, Manes.09G089500, Manes.09G090600, Manes.09G090700, Manes.09G112700, Manes.09G141700, Manes.09G142100,
Manes.09G174700, Manes.10G042600, Manes.10G046600, Manes.10G073400, Manes.10G078700, Manes.10G119400, Manes.10G119500, Manes.10G131700, Manes.10G132300, Manes.10G151000, Manes.10G151100, Manes.10G152500, Manes.11G009300, Manes.11G027800, Manes.11G048700, Manes.11G078400, Manes.11G091500, Manes.11G096500, Manes.11G110100, Manes.11G120500, Manes.11G143800, Manes.11G155100, Manes.11G162800, Manes.12G003400, Manes.12G007000,
Manes.12G016200, Manes.12G024200, Manes.12G033800, Manes.12G066300, Manes.12G067900, Manes.12G078900, Manes.12G105900, Manes.12G110600, Manes.12G113400, Manes.12G124200, Manes.12G149900, Manes.12G152600, Manes.13G004500, Manes.13G012600, Manes.13G030700, Manes.13G044000, Manes.13G047200, Manes.13G062400, Manes.13G072800, Manes.13G098200, Manes.13G112800, Manes.13G116500, Manes.13G119800, Manes.13G127100, Manes.13G143500,
Manes.14G012900, Manes.14G018000, Manes.14G023500, Manes.14G024900, Manes.14G070900, Manes.14G078500, Manes.14G110200, Manes.14G112600, Manes.14G112800, Manes.14G113500, Manes.14G139300, Manes.15G005900, Manes.15G023000, Manes.15G038100, Manes.15G046300, Manes.15G049700, Manes.15G053500, Manes.15G099700, Manes.15G103900, Manes.15G115300, Manes.15G182700, Manes.16G003000, Manes.16G005200, Manes.16G029300, Manes.16G035500,
Manes.16G071100, Manes.16G092400, Manes.16G098800, Manes.16G115300, Manes.16G128000, Manes.17G010200, Manes.17G048200, Manes.17G049300, Manes.17G053600, Manes.17G080500, Manes.17G081200, Manes.17G098300, Manes.17G112300, Manes.18G041900, Manes.18G042600, Manes.18G064000, Manes.18G065300, Manes.18G071200, Manes.18G072700, Manes.18G073400, Manes.18G073900, Manes.18G081900, Manes.18G082000, Manes.18G098000, Manes.18G098500,
Manes.18G098600, Manes.18G098700, Manes.S008400, Manes.S022900, Manes.S092400, Manes.S099500

Targets with a motif in a conserved element (694):
Manes.05G164300, Manes.16G028100, Manes.14G098000, Manes.15G168900, Manes.17G045800, Manes.09G056500, Manes.10G095600, Manes.12G045400, Manes.05G176600, Manes.05G049600, Manes.07G130100, Manes.01G076300, Manes.05G043700, Manes.02G045500, Manes.06G096100, Manes.08G097800, Manes.07G127000, Manes.08G068300, Manes.12G021800, Manes.11G026000, Manes.S084900, Manes.03G105400, Manes.08G039600, Manes.04G158000, Manes.10G089500,
Manes.03G031900, Manes.08G143400, Manes.04G142400, Manes.17G090000, Manes.02G062000, Manes.16G082300, Manes.03G179600, Manes.01G269400, Manes.07G130900, Manes.12G103100, Manes.01G103900, Manes.S017200, Manes.02G168300, Manes.04G110500, Manes.S056000, Manes.16G042600, Manes.05G039000, Manes.07G109300, Manes.04G029500, Manes.07G055600, Manes.18G066900, Manes.13G050100, Manes.10G010300, Manes.18G074700, Manes.07G093700,
Manes.15G168400, Manes.S092500, Manes.S013900, Manes.03G100500, Manes.01G169900, Manes.16G069300, Manes.15G184200, Manes.09G087200, Manes.04G060100, Manes.14G153000, Manes.08G151700, Manes.12G038200, Manes.05G028500, Manes.01G224600, Manes.04G076400, Manes.08G002600, Manes.10G123200, Manes.18G001500, Manes.17G076500, Manes.05G133600, Manes.13G121100, Manes.S084300, Manes.04G101100, Manes.12G148400, Manes.13G124200,
Manes.03G028900, Manes.02G120200, Manes.05G066000, Manes.03G178700, Manes.01G239900, Manes.09G137900, Manes.01G041800, Manes.05G014500, Manes.12G046800, Manes.04G008400, Manes.16G019200, Manes.05G090500, Manes.02G018700, Manes.S022500, Manes.02G149000, Manes.08G107100, Manes.08G010700, Manes.03G152800, Manes.01G050900, Manes.14G134200, Manes.10G084300, Manes.10G077800, Manes.S002100, Manes.09G172300, Manes.02G102800,
Manes.14G151300, Manes.13G130300, Manes.05G064300, Manes.12G052800, Manes.05G021900, Manes.12G012800, Manes.06G031000, Manes.16G064900, Manes.01G153100, Manes.14G019300, Manes.11G131800, Manes.04G152700, Manes.11G132400, Manes.12G014500, Manes.03G110500, Manes.03G066500, Manes.04G083100, Manes.11G155800, Manes.02G168400, Manes.02G035700, Manes.04G144700, Manes.05G177700, Manes.01G158500, Manes.13G062500, Manes.07G124500,
Manes.01G271800, Manes.06G120100, Manes.S046300, Manes.07G002200, Manes.14G164400, Manes.12G092700, Manes.10G115400, Manes.13G003300, Manes.05G101000, Manes.18G002800, Manes.03G048200, Manes.S069400, Manes.05G131300, Manes.13G112600, Manes.12G036200, Manes.02G149300, Manes.14G032000, Manes.04G091800, Manes.11G008700, Manes.12G132800, Manes.13G033000, Manes.08G172200, Manes.05G048200, Manes.07G064800, Manes.01G050400,
Manes.09G071800, Manes.17G121900, Manes.09G188700, Manes.15G188400, Manes.10G076300, Manes.05G146600, Manes.05G029400, Manes.05G093600, Manes.18G029500, Manes.09G167500, Manes.06G117500, Manes.18G075100, Manes.01G103500, Manes.12G119200, Manes.18G123600, Manes.12G065000, Manes.06G165300, Manes.15G025100, Manes.05G115000, Manes.12G051000, Manes.08G058600, Manes.03G051000, Manes.01G034300, Manes.03G109500, Manes.18G093600,
Manes.09G016600, Manes.07G126500, Manes.S010700, Manes.02G123100, Manes.01G058700, Manes.08G097000, Manes.11G097500, Manes.03G076400, Manes.01G160800, Manes.07G072500, Manes.14G003700, Manes.14G092200, Manes.10G016100, Manes.09G166100, Manes.01G224800, Manes.14G138900, Manes.03G156300, Manes.03G131900, Manes.14G129000, Manes.13G040500, Manes.02G159500, Manes.06G169500, Manes.05G003300, Manes.03G029600, Manes.04G022900,
Manes.04G145700, Manes.12G096400, Manes.04G034200, Manes.14G073000, Manes.16G049200, Manes.09G141200, Manes.18G142500, Manes.07G133000, Manes.17G118100, Manes.13G145400, Manes.16G087300, Manes.04G004200, Manes.14G030600, Manes.03G158300, Manes.18G099000, Manes.09G031700, Manes.16G118400, Manes.11G086400, Manes.06G172900, Manes.10G062700, Manes.08G006700, Manes.05G110000, Manes.14G158000, Manes.07G069600, Manes.04G073800,
Manes.15G158900, Manes.18G019700, Manes.01G041500, Manes.04G024000, Manes.03G181100, Manes.09G186000, Manes.14G058500, Manes.02G225900, Manes.06G097600, Manes.10G151700, Manes.11G142400, Manes.08G147500, Manes.06G165700, Manes.08G007400, Manes.15G161000, Manes.15G046100, Manes.13G046000, Manes.01G007500, Manes.18G060200, Manes.07G067800, Manes.01G044200, Manes.17G062700, Manes.01G174400, Manes.02G054900, Manes.05G161100,
Manes.13G007200, Manes.08G132000, Manes.08G140600, Manes.16G057700, Manes.04G011400, Manes.18G145300, Manes.14G140100, Manes.06G076100, Manes.07G099000, Manes.01G170800, Manes.18G003600, Manes.01G262400, Manes.12G066600, Manes.08G079000, Manes.02G032200, Manes.06G009900, Manes.02G135000, Manes.13G106800, Manes.05G040800, Manes.16G020700, Manes.14G166800, Manes.14G043200, Manes.11G126600, Manes.18G027200, Manes.12G113900,
Manes.07G126300, Manes.09G151900, Manes.15G018900, Manes.14G016400, Manes.15G154800, Manes.16G045000, Manes.05G159000, Manes.14G039600, Manes.05G188800, Manes.05G011100, Manes.10G144600, Manes.18G075200, Manes.14G108000, Manes.13G081800, Manes.16G091700, Manes.02G159800, Manes.05G171800, Manes.04G003400, Manes.03G112700, Manes.01G238800, Manes.09G182800, Manes.10G004000, Manes.06G025200, Manes.04G031500, Manes.16G031200,
Manes.14G009700, Manes.15G114000, Manes.05G095600, Manes.12G094000, Manes.07G058200, Manes.03G132000, Manes.15G127200, Manes.09G116200, Manes.09G064000, Manes.06G078600, Manes.15G050800, Manes.04G073300, Manes.14G127800, Manes.15G041300, Manes.05G012000, Manes.11G049600, Manes.02G216200, Manes.02G177700, Manes.11G022900, Manes.08G105900, Manes.03G072500, Manes.01G163300, Manes.02G085300, Manes.07G121900, Manes.04G133500,
Manes.07G097400, Manes.03G051700, Manes.16G064700, Manes.07G064500, Manes.03G068800, Manes.09G089800, Manes.01G141600, Manes.06G133400, Manes.01G155100, Manes.10G132900, Manes.01G006400, Manes.10G107300, Manes.01G213600, Manes.16G071700, Manes.18G141700, Manes.15G069000, Manes.06G143800, Manes.16G004500, Manes.05G134100, Manes.08G115900, Manes.18G119400, Manes.11G034300, Manes.10G080000, Manes.12G117300, Manes.01G224900,
Manes.01G075000, Manes.01G222800, Manes.09G170100, Manes.07G094400, Manes.18G041500, Manes.15G120000, Manes.18G036700, Manes.14G089300, Manes.15G186000, Manes.09G079400, Manes.13G043300, Manes.05G183000, Manes.02G018200, Manes.01G268800, Manes.15G060800, Manes.07G111500, Manes.02G020000, Manes.06G146000, Manes.06G115200, Manes.08G046700, Manes.01G237000, Manes.10G141300, Manes.12G067000, Manes.03G165300, Manes.15G160600,
Manes.10G145300, Manes.11G006200, Manes.11G064400, Manes.13G053700, Manes.16G133900, Manes.11G098500, Manes.06G148700, Manes.S034000, Manes.04G113000, Manes.09G054800, Manes.18G087400, Manes.01G151000, Manes.13G049500, Manes.15G092200, Manes.10G052900, Manes.01G231000, Manes.13G038600, Manes.05G175800, Manes.17G084400, Manes.15G095500, Manes.17G112800, Manes.17G048800, Manes.11G019200, Manes.07G123200, Manes.08G108900,
Manes.11G061600, Manes.04G035100, Manes.01G100500, Manes.17G087400, Manes.09G160200, Manes.01G084300, Manes.14G071700, Manes.12G082400, Manes.04G152800, Manes.07G120100, Manes.08G044900, Manes.06G079600, Manes.05G107000, Manes.08G014500, Manes.12G119100, Manes.14G048100, Manes.01G047000, Manes.13G029400, Manes.05G090400, Manes.08G051300, Manes.S046600, Manes.05G081700, Manes.04G007800, Manes.03G101300, Manes.09G123500,
Manes.09G100900, Manes.18G034500, Manes.08G121900, Manes.18G091300, Manes.02G111800, Manes.10G067800, Manes.04G156300, Manes.04G061800, Manes.11G125000, Manes.07G098000, Manes.07G099300, Manes.02G031400, Manes.14G062200, Manes.11G034900, Manes.01G224400, Manes.13G067200, Manes.08G136100, Manes.S100700, Manes.06G167600, Manes.14G168600, Manes.03G132300, Manes.15G150600, Manes.01G026600, Manes.05G043100, Manes.05G152700,
Manes.09G183800, Manes.05G003600, Manes.05G085200, Manes.18G095600, Manes.03G078700, Manes.15G163500, Manes.07G106300, Manes.05G161500, Manes.01G052100, Manes.03G062000, Manes.13G031100, Manes.15G190600, Manes.13G015700, Manes.02G016600, Manes.17G104800, Manes.17G024700, Manes.08G013000, Manes.01G197300, Manes.02G019800, Manes.07G133500, Manes.14G002600, Manes.S100200, Manes.13G120300, Manes.04G134900, Manes.05G043800,
Manes.06G082600, Manes.12G039000, Manes.12G047200, Manes.01G195100, Manes.03G200000, Manes.01G239500, Manes.01G271900, Manes.16G030500, Manes.13G022900, Manes.07G024900, Manes.09G006100, Manes.01G231300, Manes.06G086000, Manes.03G026700, Manes.02G015100, Manes.08G059300, Manes.16G069800, Manes.10G020500, Manes.08G030900, Manes.13G005800, Manes.08G079100, Manes.07G117000, Manes.09G149000, Manes.07G133700, Manes.13G132200,
Manes.09G056700, Manes.09G141600, Manes.09G151400, Manes.15G034800, Manes.S091300, Manes.15G167500, Manes.08G079200, Manes.17G041900, Manes.13G047100, Manes.09G076400, Manes.02G096300, Manes.03G202200, Manes.12G133600, Manes.08G041900, Manes.05G149600, Manes.09G005900, Manes.04G082300, Manes.12G119800, Manes.05G117600, Manes.03G055700, Manes.14G133200, Manes.01G271600, Manes.11G161900, Manes.11G023400, Manes.03G195800,
Manes.13G049300, Manes.15G060900, Manes.07G133400, Manes.05G108300, Manes.09G147300, Manes.16G038300, Manes.16G087800, Manes.13G040400, Manes.13G122900, Manes.04G061900, Manes.04G075500, Manes.17G032900, Manes.08G150100, Manes.09G080000, Manes.09G017900, Manes.10G091100, Manes.04G115900, Manes.12G101700, Manes.09G119100, Manes.14G089600, Manes.07G133900, Manes.S049000, Manes.09G162800, Manes.07G128500, Manes.05G017600,
Manes.08G147800, Manes.18G094500, Manes.15G171800, Manes.11G115100, Manes.15G137100, Manes.05G106400, Manes.11G120400, Manes.05G082600, Manes.11G072500, Manes.01G226500, Manes.03G013900, Manes.03G177200, Manes.17G024900, Manes.11G158200, Manes.S059100, Manes.18G023800, Manes.10G136100, Manes.07G096800, Manes.14G116700, Manes.01G186600, Manes.11G101400, Manes.10G101200, Manes.09G116500, Manes.06G115300, Manes.13G033100,
Manes.S000500, Manes.S076800, Manes.13G081600, Manes.06G146300, Manes.08G096200, Manes.01G262700, Manes.17G064700, Manes.14G007600, Manes.17G101400, Manes.05G016200, Manes.S020800, Manes.01G141500, Manes.06G141500, Manes.14G078700, Manes.03G055400, Manes.11G165100, Manes.03G197500, Manes.09G159200, Manes.01G053500, Manes.01G262500, Manes.04G083200, Manes.02G171000, Manes.14G026800, Manes.14G002300, Manes.08G085700,
Manes.14G077200, Manes.13G042800, Manes.14G033600, Manes.13G138600, Manes.03G041000, Manes.09G167600, Manes.12G052200, Manes.01G095200, Manes.12G051100, Manes.04G117200, Manes.03G056800, Manes.04G071300, Manes.10G051300, Manes.13G093000, Manes.08G156300, Manes.15G013900, Manes.12G110100, Manes.14G126500, Manes.03G058900, Manes.02G092600, Manes.17G010000, Manes.12G106900, Manes.04G143800, Manes.02G166000, Manes.06G005000,
Manes.07G020100, Manes.12G069200, Manes.15G122100, Manes.08G112300, Manes.06G007900, Manes.18G097200, Manes.01G082600, Manes.01G208100, Manes.11G012000, Manes.16G034700, Manes.02G108400, Manes.07G122700, Manes.12G023000, Manes.06G162700, Manes.05G048000, Manes.14G016500, Manes.14G078300, Manes.01G165100, Manes.01G004300, Manes.14G145100, Manes.17G070700, Manes.12G023400, Manes.09G135400, Manes.02G070800, Manes.14G141900,
Manes.08G031700, Manes.10G089600, Manes.03G156400, Manes.05G157700, Manes.15G163200, Manes.02G005600, Manes.08G086100, Manes.13G041000, Manes.18G048200, Manes.16G036900, Manes.11G065200, Manes.05G064900, Manes.13G096500, Manes.03G156200, Manes.01G192000, Manes.06G080300, Manes.01G174200, Manes.06G172700, Manes.07G129700, Manes.03G109300, Manes.13G034400, Manes.08G149700, Manes.06G162100, Manes.16G010300, Manes.04G159200,
Manes.01G232400, Manes.05G013000, Manes.12G155600, Manes.05G005700, Manes.04G163600, Manes.15G154000, Manes.03G129100, Manes.14G124200, Manes.06G123700, Manes.10G030200, Manes.18G006600, Manes.09G047400, Manes.03G189700, Manes.06G030900, Manes.08G059400, Manes.16G032200, Manes.09G059900, Manes.13G115700, Manes.02G148200
